Organism: Paenibacillus methanolicus. Proteins placed by automatic annotation (unreviewed entries).

Sub-pathway: 2-oxobutanoate from L-threonine
Step 1 of 1: threonine ammonia-lyase (EC 4.3.1.19). Genes: ilvA (BCM02_111193, A0A5S5BUJ2)
  L-threonine = 2-oxobutanoate + NH4(+) [RHEA:22108]

Sub-pathway: 2-oxobutanoate from pyruvate
Step 1 of 3: (R)-citramalate synthase (EC 2.3.3.21). Genes: BCM02_10662 (A0A5S5C5X2)
  pyruvate + acetyl-CoA + H2O = (3R)-citramalate + CoA + H(+) [RHEA:19045]

Sub-pathway: L-isoleucine from 2-oxobutanoate
Step 1 of 4: acetolactate synthase (EC 2.2.1.6). Genes: BCM02_112126 (A0A5S5BT04), BCM02_112125 (A0A5S5BUZ6), BCM02_104271 (A0A5S5C856), BCM02_104270 (A0A5S5CB65)
  2 pyruvate + H(+) = (2S)-2-acetolactate + CO2 [RHEA:25249]
Step 2 of 4: ketol-acid reductoisomerase (NADP(+)) (EC 1.1.1.86); ketol-acid reductoisomerase [NAD(P)(+)] (EC 1.1.1.383). Genes: ilvC (BCM02_112127, A0A5S5BUZ4)
  (2R)-2,3-dihydroxy-3-methylbutanoate + NADP(+) = (2S)-2-acetolactate + NADPH + H(+) [RHEA:22068]
  (2R,3R)-2,3-dihydroxy-3-methylpentanoate + NADP(+) = (S)-2-ethyl-2-hydroxy-3-oxobutanoate + NADPH + H(+) [RHEA:13493]
Step 3 of 4: dihydroxy-acid dehydratase (EC 4.2.1.9). Genes: ilvD (BCM02_11065, A0A5S5BXS9)
  (2R,3R)-2,3-dihydroxy-3-methylpentanoate = (S)-3-methyl-2-oxopentanoate + H2O [RHEA:27694]
  (2R)-2,3-dihydroxy-3-methylbutanoate = 3-methyl-2-oxobutanoate + H2O [RHEA:24809]
Step 4 of 4: branched-chain-amino-acid transaminase (EC 2.6.1.42). Genes: BCM02_101583 (A0A5S5CL75)
  L-valine + 2-oxoglutarate = 3-methyl-2-oxobutanoate + L-glutamate [RHEA:24813]
  L-leucine + 2-oxoglutarate = 4-methyl-2-oxopentanoate + L-glutamate [RHEA:18321]
  L-isoleucine + 2-oxoglutarate = (S)-3-methyl-2-oxopentanoate + L-glutamate [RHEA:24801]

Pathway: L-isoleucine biosynthesis (amino-acid biosynthesis) in Paenibacillus methanolicus.
